(R)-pantothenate biosynthesis in Cellulomonas rhizosphaerae

Class: Cofactor biosynthesis. Proteins placed by automatic annotation (unreviewed entries).

Sub-pathway: (R)-pantoate from 3-methyl-2-oxobutanoate
Step 1 of 2: 3-methyl-2-oxobutanoate hydroxymethyltransferase (EC 2.1.2.11). Genes: panB (D1825_16780, A0A413RHH7)
  (6R)-5,10-methylene-5,6,7,8-tetrahydrofolate + 3-methyl-2-oxobutanoate + H2O = 2-dehydropantoate + (6S)-5,6,7,8-tetrahydrofolate [RHEA:11824]

Sub-pathway: beta-alanine from L-aspartate
Step 1 of 1: aspartate 1-decarboxylase (EC 4.1.1.11). Genes: panD (D1825_05605, A0A413RNK9)
  L-aspartate + H(+) = beta-alanine + CO2 [RHEA:19497]

Sub-pathway: (R)-pantothenate from (R)-pantoate and beta-alanine
Step 1 of 1: pantoate--beta-alanine ligase (AMP-forming) (EC 6.3.2.1). Genes: panC (D1825_05600, A0A413RNU6)
  (R)-pantoate + beta-alanine + ATP = (R)-pantothenate + AMP + diphosphate + H(+) [RHEA:10912]
